Glycolysis/gluconeogenesis in Clostridium boliviensis ERR171272
Subsystem of AGORA2 Clostridium boliviensis ERR171272, a genome-scale metabolic model of Clostridium boliviensis ERR171272, version 2.01. It holds 33 reactions and 64 genes.

1. 6-phospho-beta-glucosidase, EC 3.2.1.86
   H2O + Salicin 6-phosphate => 2-(Hydroxymethyl)phenol + D-Glucose 6-phosphate  (cytosol)
   Genes: ERR171272.contigs.RAST.CDS.6238 or ERR171272.contigs.RAST.CDS.3386 or ERR171272.contigs.RAST.CDS.5135 or ERR171272.contigs.RAST.CDS.86 or ERR171272.contigs.RAST.CDS.3193 or ERR171272.contigs.RAST.CDS.3202 or ERR171272.contigs.RAST.CDS.1831 or ERR171272.contigs.RAST.CDS.5285 or ERR171272.contigs.RAST.CDS.1214 or ERR171272.contigs.RAST.CDS.2087 or ERR171272.contigs.RAST.CDS.694 or ERR171272.contigs.RAST.CDS.3194 or ERR171272.contigs.RAST.CDS.1948 or ERR171272.contigs.RAST.CDS.3273 or ERR171272.contigs.RAST.CDS.6283 or ERR171272.contigs.RAST.CDS.629 or ERR171272.contigs.RAST.CDS.3215

2. alpha-D-Glucose 6-phosphate ketol-isomerase, EC 5.3.1.9
   D-Glucose 6-phosphate <=> beta-D-glucose 6-phosphate  (cytosol)
   Genes: ERR171272.contigs.RAST.CDS.351 or ERR171272.contigs.RAST.CDS.3584 or ERR171272.contigs.RAST.CDS.5020

3. beta-D-Glucose 6-phosphate ketol-isomerase, EC 5.3.1.9
   beta-D-glucose 6-phosphate <=> D-Fructose 6-phosphate  (cytosol)
   Genes: ERR171272.contigs.RAST.CDS.351 or ERR171272.contigs.RAST.CDS.3584 or ERR171272.contigs.RAST.CDS.5020

4. Phosphofructokinase, EC 2.7.1.11
   ATP + D-Fructose 6-phosphate => ADP + D-Fructose 1,6-bisphosphate + H+  (cytosol)
   Genes: ERR171272.contigs.RAST.CDS.3694 or ERR171272.contigs.RAST.CDS.3579 or ERR171272.contigs.RAST.CDS.6090 or ERR171272.contigs.RAST.CDS.772

5. Fructose-Bisphosphate Aldolase, EC 4.1.2.13
   D-Fructose 1,6-bisphosphate <=> Dihydroxyacetone phosphate + Glyceraldehyde 3-phosphate  (cytosol)
   Genes: ERR171272.contigs.RAST.CDS.3599 or ERR171272.contigs.RAST.CDS.5048 or ERR171272.contigs.RAST.CDS.1994 or ERR171272.contigs.RAST.CDS.3583 or ERR171272.contigs.RAST.CDS.5411 or ERR171272.contigs.RAST.CDS.658 or ERR171272.contigs.RAST.CDS.3220 or ERR171272.contigs.RAST.CDS.4792

6. Triose-Phosphate Isomerase, EC 5.3.1.1
   Dihydroxyacetone phosphate <=> Glyceraldehyde 3-phosphate  (cytosol)
   Genes: ERR171272.contigs.RAST.CDS.3580 or ERR171272.contigs.RAST.CDS.1054

7. glyceraldehyde-3-phosphate dehydrogenase (NADP+) irreversible
   Glyceraldehyde 3-phosphate + H2O + NADP+ => 3-Phospho-D-glycerate + 2 H+ + NADPH  (cytosol)
   Genes: ERR171272.contigs.RAST.CDS.2408

8. Phosphoglycerate Kinase, EC 2.7.2.3
   3-Phospho-D-glycerate + ATP <=> 3-Phospho-D-glyceroyl phosphate + ADP  (cytosol)
   Genes: ERR171272.contigs.RAST.CDS.1055

9. Acylphosphatase, EC 3.6.1.7
   3-Phospho-D-glyceroyl phosphate + H2O => 3-Phospho-D-glycerate + H+ + phosphate  (cytosol)
   Genes: ERR171272.contigs.RAST.CDS.1677

10. Phosphoglycerate Mutase, EC 5.4.2.1, 5.4.2.11, 5.4.2.12
   D-Glycerate 2-phosphate <=> 3-Phospho-D-glycerate  (cytosol)
   Genes: ERR171272.contigs.RAST.CDS.1053 or ERR171272.contigs.RAST.CDS.1312

11. Glyceraldehyde-3-Phosphate Dehydrogenase, EC 1.2.1.12, 1.2.1.59
   Glyceraldehyde 3-phosphate + NAD+ + phosphate <=> 3-Phospho-D-glyceroyl phosphate + H+ + NADH  (cytosol)
   Genes: ERR171272.contigs.RAST.CDS.1056

12. Fructose-Bisphosphatase, EC 3.1.3.11
   D-Fructose 1,6-bisphosphate + H2O => D-Fructose 6-phosphate + phosphate  (cytosol)
   Genes: ERR171272.contigs.RAST.CDS.2140

13. Glucose-6-Phosphate Isomerase, EC 5.3.1.9
   D-Glucose 6-phosphate <=> D-Fructose 6-phosphate  (cytosol)
   Genes: ERR171272.contigs.RAST.CDS.5020 or ERR171272.contigs.RAST.CDS.3584 or ERR171272.contigs.RAST.CDS.351

14. phosphoglucomutase, EC 5.4.2.2
   beta D-Glucose 1-phosphate <=> beta-D-glucose 6-phosphate  (cytosol)
   Genes: ERR171272.contigs.RAST.CDS.4777 or ERR171272.contigs.RAST.CDS.1637

15. Salicin 6 phosphate glucohydrolase, EC 3.2.1.86
   H2O + Salicin 6-phosphate => 2-(Hydroxymethyl)phenol + beta-D-glucose 6-phosphate  (cytosol)
   Genes: ERR171272.contigs.RAST.CDS.1831 or ERR171272.contigs.RAST.CDS.5285 or ERR171272.contigs.RAST.CDS.3193 or ERR171272.contigs.RAST.CDS.5135 or ERR171272.contigs.RAST.CDS.86 or ERR171272.contigs.RAST.CDS.3202 or ERR171272.contigs.RAST.CDS.6238 or ERR171272.contigs.RAST.CDS.3386 or ERR171272.contigs.RAST.CDS.1214 or ERR171272.contigs.RAST.CDS.3194 or ERR171272.contigs.RAST.CDS.1948 or ERR171272.contigs.RAST.CDS.2087 or ERR171272.contigs.RAST.CDS.694 or ERR171272.contigs.RAST.CDS.3215 or ERR171272.contigs.RAST.CDS.629 or ERR171272.contigs.RAST.CDS.6283 or ERR171272.contigs.RAST.CDS.3273

16. Arbutin 6-phosphate glucohydrolase, EC 3.2.1.86
   Arbutin 6-phosphate + H2O => D-Glucose 6-phosphate + Hydroquinone  (cytosol)
   Genes: ERR171272.contigs.RAST.CDS.3273 or ERR171272.contigs.RAST.CDS.6283 or ERR171272.contigs.RAST.CDS.629 or ERR171272.contigs.RAST.CDS.3215 or ERR171272.contigs.RAST.CDS.2087 or ERR171272.contigs.RAST.CDS.694 or ERR171272.contigs.RAST.CDS.3194 or ERR171272.contigs.RAST.CDS.1948 or ERR171272.contigs.RAST.CDS.1214 or ERR171272.contigs.RAST.CDS.6238 or ERR171272.contigs.RAST.CDS.3386 or ERR171272.contigs.RAST.CDS.1831 or ERR171272.contigs.RAST.CDS.5285 or ERR171272.contigs.RAST.CDS.5135 or ERR171272.contigs.RAST.CDS.86 or ERR171272.contigs.RAST.CDS.3193 or ERR171272.contigs.RAST.CDS.3202

17. Arbutin 6-phosphate glucohydrolase, EC 3.2.1.86
   Arbutin 6-phosphate + H2O => beta-D-glucose 6-phosphate + Hydroquinone  (cytosol)
   Genes: ERR171272.contigs.RAST.CDS.6238 or ERR171272.contigs.RAST.CDS.3386 or ERR171272.contigs.RAST.CDS.1831 or ERR171272.contigs.RAST.CDS.5285 or ERR171272.contigs.RAST.CDS.86 or ERR171272.contigs.RAST.CDS.5135 or ERR171272.contigs.RAST.CDS.3193 or ERR171272.contigs.RAST.CDS.3202 or ERR171272.contigs.RAST.CDS.1214 or ERR171272.contigs.RAST.CDS.2087 or ERR171272.contigs.RAST.CDS.694 or ERR171272.contigs.RAST.CDS.3194 or ERR171272.contigs.RAST.CDS.1948 or ERR171272.contigs.RAST.CDS.6283 or ERR171272.contigs.RAST.CDS.3273 or ERR171272.contigs.RAST.CDS.3215 or ERR171272.contigs.RAST.CDS.629

18. alcohol dehydrogenase (ethanol), EC 1.1.1.1, 1.1.1.71
   Ethanol + NAD+ <=> Acetaldehyde + H+ + NADH  (cytosol)
   Genes: ERR171272.contigs.RAST.CDS.2051 or ERR171272.contigs.RAST.CDS.1375 or ERR171272.contigs.RAST.CDS.2869 or ERR171272.contigs.RAST.CDS.192

19. Aldehyde Dehydrogenase (Acetaldehyde, NAD), EC 1.2.1.3, 1.2.1.5
   Acetaldehyde + H2O + NAD+ => Acetate + 2 H+ + NADH  (cytosol)
   Genes: ERR171272.contigs.RAST.CDS.4399

20. aldehyde dehydrogenase D glyceraldehyde NAD
   D-Glyceraldehyde + H2O + NAD+ => D-glycerate + 2 H+ + NADH  (cytosol)
   Genes: ERR171272.contigs.RAST.CDS.4399

21. 6-phospho-beta-glucosidase, EC 3.2.1.86
   6-Phospho-beta-D-glucosyl-(1,4)-D-glucose + H2O => D-Glucose 6-phosphate + D-glucose  (cytosol)
   Genes: ERR171272.contigs.RAST.CDS.3386 or ERR171272.contigs.RAST.CDS.6238 or ERR171272.contigs.RAST.CDS.3202 or ERR171272.contigs.RAST.CDS.5135 or ERR171272.contigs.RAST.CDS.3193 or ERR171272.contigs.RAST.CDS.86 or ERR171272.contigs.RAST.CDS.5285 or ERR171272.contigs.RAST.CDS.1831 or ERR171272.contigs.RAST.CDS.1214 or ERR171272.contigs.RAST.CDS.694 or ERR171272.contigs.RAST.CDS.2087 or ERR171272.contigs.RAST.CDS.1948 or ERR171272.contigs.RAST.CDS.3194 or ERR171272.contigs.RAST.CDS.6283 or ERR171272.contigs.RAST.CDS.3273 or ERR171272.contigs.RAST.CDS.3215 or ERR171272.contigs.RAST.CDS.629

22. aldose 1-epimerase (glucose), reversible, EC 5.1.3.3
   beta D-glucose <=> D-glucose  (cytosol)
   Genes: ERR171272.contigs.RAST.CDS.4861 or ERR171272.contigs.RAST.CDS.1665

23. Hexokinase (D-Glucose:ATP), EC 2.7.1.1, 2.7.1.2
   ATP + D-glucose => ADP + D-Glucose 6-phosphate + H+  (cytosol)
   Genes: ERR171272.contigs.RAST.CDS.5031

24. Enolase, EC 4.2.1.11
   D-Glycerate 2-phosphate <=> H2O + Phosphoenolpyruvate  (cytosol)
   Genes: ERR171272.contigs.RAST.CDS.4286 or ERR171272.contigs.RAST.CDS.6030

25. Pyruvate Kinase, EC 2.7.1.40
   ADP + H+ + Phosphoenolpyruvate => ATP + Pyruvate  (cytosol)
   Genes: ERR171272.contigs.RAST.CDS.1795

26. L-Lactate Dehydrogenase, EC 1.1.1.27
   L-lactate + NAD+ <=> H+ + NADH + Pyruvate  (cytosol)
   Genes: ERR171272.contigs.RAST.CDS.3095

27. Pyruvate,phosphate dikinase., EC 2.7.9.1
   ATP + phosphate + Pyruvate => AMP + H+ + Phosphoenolpyruvate + Diphosphate  (cytosol)
   Genes: ERR171272.contigs.RAST.CDS.1729

28. phosphoenolpyruvate synthase, EC 2.7.9.2
   ATP + H2O + Pyruvate => AMP + 2 H+ + Phosphoenolpyruvate + phosphate  (cytosol)
   Genes: ERR171272.contigs.RAST.CDS.5549

29. fructose-1-phosphate kinase, EC 2.7.1.56
   ATP + D-Fructose 1-phosphate => ADP + D-Fructose 1,6-bisphosphate + H+  (cytosol)
   Genes: (ERR171272.contigs.RAST.CDS.4303 or ERR171272.contigs.RAST.CDS.2767) and unknown gene

30. glucose-1-phosphate adenylyltransferase, EC 2.7.7.27
   ATP + D-Glucose 1-phosphate + H+ => ADP alpha-D-glucoside(2-) + Diphosphate  (cytosol)
   Genes: unknown gene and (ERR171272.contigs.RAST.CDS.5108 or ERR171272.contigs.RAST.CDS.5109)

31. ATPD-glucose 6-phosphotransferase, EC 2.7.1.1
   ATP + beta D-glucose => ADP + beta-D-glucose 6-phosphate + H+  (cytosol)
   Genes: ERR171272.contigs.RAST.CDS.5031

32. pyruvate dehydrogenase (dihydrolipoamide dehydrogenase), EC 1.8.1.4
   dihydrolipoamide + NAD+ => H+ + lipoamide + NADH  (cytosol)
   Genes: ERR171272.contigs.RAST.CDS.4352 or ERR171272.contigs.RAST.CDS.900 or ERR171272.contigs.RAST.CDS.4758

33. Phosphofructokinase, EC 2.7.1.11
   ATP + D-Tagatose 6-phosphate => ADP + H+ + D-Tagatose 1,6-biphosphate  (cytosol)
   Genes: ((ERR171272.contigs.RAST.CDS.4303 or ERR171272.contigs.RAST.CDS.2767) and unknown gene) or (ERR171272.contigs.RAST.CDS.772 or ERR171272.contigs.RAST.CDS.3579 or ERR171272.contigs.RAST.CDS.6090 or ERR171272.contigs.RAST.CDS.3694)